Oxidative phosphorylation in Torulaspora delbrueckii

Class: Energy metabolism. Proteins placed by automatic annotation (unreviewed entries).

Member: cytochrome-c oxidase (EC 7.1.1.9). Genes: cox1 (A0A0H3V236)
  4 Fe(II)-[cytochrome c] + O2 + 8 H(+)(in) = 4 Fe(III)-[cytochrome c] + 2 H2O + 4 H(+)(out) [RHEA:11436]
Other members. Genes: TDEL0B04600 (TDEL_0B04600, G8ZPP5), TDEL0E01130 (TDEL_0E01130, G8ZUR2), TDEL0E01140 (TDEL_0E01140, G8ZUR3), TDEL0E03460 (TDEL_0E03460, G8ZVE5)
